One subsystem of EMBL GEMs Xenorhabdus cabanillasii JM26, a genome-scale metabolic model of Xenorhabdus cabanillasii JM26: 14 reactions and 19 genes.
The model file names no subsystems; reactions are grouped by the subsystem or pathway that their identifiers have in BiGG, VMH, KEGG or MetaCyc, so a group may be only a fragment of its pathway.

reaction | equation | compartment | EC | gene rule | PMID
Aspartate kinase | L-Aspartate + ATP <=> 4-Phospho-L-aspartate + ADP | cytosol | 2.7.2.4 | WP_038259694.1 or WP_038260248.1 or WP_038269682.1 | -
Aspartate-semialdehyde dehydrogenase | L-Aspartate 4-semialdehyde + NADP+ + Phosphate <=> 4-Phospho-L-aspartate + H+ + NADPH | cytosol | 1.2.1.11 | WP_038262837.1 or WP_038264868.1 | -
L-allo-threonine dehydrogenase | L-Allo-threonine + NADP+ <=> L-2-Amino-3-oxobutanoate + H+ + NADPH | cytosol | 1.1.1.381 | WP_038262484.1 or WP_038268294.1 | -
Homoserine dehydrogenase (NADPH) | L-Homoserine + NADP+ <=> L-Aspartate 4-semialdehyde + H+ + NADPH | cytosol | 1.1.1.3 | WP_038259694.1 or WP_038269682.1 | -
Dihydrodipicolinate synthase | L-Aspartate 4-semialdehyde + Pyruvate => 2,3-Dihydrodipicolinate + H+ + 2 H2O | cytosol | - | WP_038269780.1 | -
Dihydrodipicolinate reductase (NADPH) | 2,3-Dihydrodipicolinate + H+ + NADPH => NADP+ + 2,3,4,5-Tetrahydrodipicolinate | cytosol | 1.3.1.26 | WP_038264581.1 | -
Tetrahydrodipicolinate succinylase | H2O + Succinyl-CoA + 2,3,4,5-Tetrahydrodipicolinate => CoA + N-Succinyl-2-L-amino-6-oxoheptanedioate | cytosol | 2.3.1.117 | WP_038259390.1 | -
Succinyldiaminopimelate transaminase | 2-Oxoglutarate + N-Succinyl-LL-2,6-diaminoheptanedioate <=> L-Glutamate + N-Succinyl-2-L-amino-6-oxoheptanedioate | cytosol | 2.6.1.17 | WP_038268240.1 | -
Homoserine kinase | ATP + L-Homoserine => ADP + H+ + O-Phospho-L-homoserine | cytosol | 2.7.1.39 | WP_038269684.1 | -
Threonine synthase | H2O + O-Phospho-L-homoserine => Phosphate + L-Threonine | cytosol | 4.2.3.1 | WP_038269687.1 | -
Phospho-L-threonine phosphatase (periplasmic) | H2O + L-Threonine O-3-phosphate => Phosphate + L-Threonine | periplasm | 3.1.3 | WP_038260156.1 or WP_038269291.1 | -
Succinyl-diaminopimelate desuccinylase | H2O + N-Succinyl-LL-2,6-diaminoheptanedioate => LL-2,6-Diaminoheptanedioate + Succinate | cytosol | 3.5.1.18 | WP_038269763.1 | -
Diaminopimelate epimerase | LL-2,6-Diaminoheptanedioate <=> Meso-2,6-Diaminoheptanedioate | cytosol | 5.1.1.7 | WP_038267191.1 | -
Diaminopimelate decarboxylase | Meso-2,6-Diaminoheptanedioate + H+ => CO2 + L-Lysine | cytosol | 4.1.1.20 | WP_038263356.1 or WP_069202355.1 | -

Subsystem: Threonine and Lysine Metabolism